Cytoskeleton organisation > microfilament network > myosin microfilament-based motor protein activities > myosin receptor (MyoB)
Setaria italica, MapMan bin assignment (PLAZA 5.0)

Identifier: 20.2.4.3
Parent bin: Cytoskeleton organisation > microfilament network > myosin microfilament-based motor protein activities

Genes assigned to this bin (6):
- Seita.5G337200
- Seita.9G053300
- Seita.9G121500
- Seita.9G262000
- Seita.9G462700
- Seita.9G529400
